# Lysine biosynthesis - Pseudomonas rhizosphaerae
KEGG pathway prh00300
Organism: Pseudomonas rhizosphaerae (Prokaryotes > Bacteria > other Gammaproteobacteria > Pseudomonas)
Derived from the reference map by orthology, which does not show that the pathway is active here.
Class: Metabolism > Amino acid metabolism

Lysine biosynthesis, succinyl-DAP pathway, aspartate => lysine (module M00016, complete in this genome)
1. L-Aspartate => 4-Phospho-L-aspartate. ATP + L-Aspartate <=> ADP + 4-Phospho-L-aspartate (R00480, EC 2.7.2.4). Catalysed by aspartate kinase: LT40_01140.
2. 4-Phospho-L-aspartate => L-Aspartate 4-semialdehyde. L-Aspartate 4-semialdehyde + Orthophosphate + NADP+ <=> 4-Phospho-L-aspartate + NADPH + H+ (R02291, EC 1.2.1.11). Catalysed by aspartate-semialdehyde dehydrogenase: LT40_05645.
3. L-Aspartate 4-semialdehyde => (2S,4S)-4-Hydroxy-2,3,4,5-tetrahydrodipicolinate. L-Aspartate 4-semialdehyde + Pyruvate <=> (2S,4S)-4-Hydroxy-2,3,4,5-tetrahydrodipicolinate + H2O (R10147, EC 4.3.3.7). Catalysed by 4-hydroxy-tetrahydrodipicolinate synthase: LT40_00165, LT40_07225, LT40_08235.
4. (2S,4S)-4-Hydroxy-2,3,4,5-tetrahydrodipicolinate => 2,3,4,5-Tetrahydrodipicolinate. 2,3,4,5-Tetrahydrodipicolinate + NAD+ + H2O <=> (2S,4S)-4-Hydroxy-2,3,4,5-tetrahydrodipicolinate + NADH + H+ (R04198, EC 1.17.1.8). Catalysed by 4-hydroxy-tetrahydrodipicolinate reductase: LT40_13215. Alternatively: 2,3,4,5-Tetrahydrodipicolinate + NADP+ + H2O <=> (2S,4S)-4-Hydroxy-2,3,4,5-tetrahydrodipicolinate + NADPH + H+ (R04199, EC 1.17.1.8). Catalysed by 4-hydroxy-tetrahydrodipicolinate reductase: LT40_13215.
5. 2,3,4,5-Tetrahydrodipicolinate => N-Succinyl-2-L-amino-6-oxoheptanedioate. Succinyl-CoA + 2,3,4,5-Tetrahydrodipicolinate + H2O <=> CoA + N-Succinyl-2-L-amino-6-oxoheptanedioate (R04365, EC 2.3.1.117). Catalysed by 2,3,4,5-tetrahydropyridine-2,6-dicarboxylate N-succinyltransferase: LT40_00365.
6. N-Succinyl-2-L-amino-6-oxoheptanedioate <=> N-Succinyl-LL-2,6-diaminoheptanedioate. N-Succinyl-LL-2,6-diaminoheptanedioate + 2-Oxoglutarate <=> N-Succinyl-2-L-amino-6-oxoheptanedioate + L-Glutamate (R04475, EC 2.6.1.17). Catalysed by acetylornithine/N-succinyldiaminopimelate aminotransferase: LT40_14150; N-succinyldiaminopimelate aminotransferase: LT40_00395.
7. N-Succinyl-LL-2,6-diaminoheptanedioate => LL-2,6-Diaminoheptanedioate. N-Succinyl-LL-2,6-diaminoheptanedioate + H2O <=> Succinate + LL-2,6-Diaminoheptanedioate (R02734, EC 3.5.1.18). Catalysed by succinyl-diaminopimelate desuccinylase: LT40_10665, LT40_20935.
8. LL-2,6-Diaminoheptanedioate <=> meso-2,6-Diaminoheptanedioate (R02735, EC 5.1.1.7). Catalysed by diaminopimelate epimerase: LT40_17005.
9. meso-2,6-Diaminoheptanedioate => L-Lysine. meso-2,6-Diaminoheptanedioate <=> L-Lysine + CO2 (R00451, EC 4.1.1.20). Catalysed by diaminopimelate decarboxylase: LT40_17010.

Further reactions
* 2-Oxoadipate <=> L-2-Aminoadipate. L-2-Aminoadipate + 2-Oxoglutarate <=> 2-Oxoadipate + L-Glutamate (R01939, EC 2.6.1.39). Catalysed by 2-aminoadipate transaminase: LT40_12565.
* meso-2,6-Diaminoheptanedioate => UDP-N-acetylmuramoyl-L-alanyl-gamma-D-glutamyl-meso-2,6-diaminopimelate. ATP + UDP-N-acetylmuramoyl-L-alanyl-D-glutamate + meso-2,6-Diaminoheptanedioate <=> ADP + Orthophosphate + UDP-N-acetylmuramoyl-L-alanyl-gamma-D-glutamyl-meso-2,6-diaminopimelate (R02788, EC 6.3.2.13). Catalysed by UDP-N-acetylmuramoyl-L-alanyl-D-glutamate--2,6-diaminopimelate ligase: LT40_04075.
* UDP-N-acetylmuramoyl-L-alanyl-gamma-D-glutamyl-meso-2,6-diaminopimelate => UDP-N-acetylmuramoyl-L-alanyl-D-glutamyl-6-carboxy-L-lysyl-D-alanyl-D-alanine. ATP + UDP-N-acetylmuramoyl-L-alanyl-gamma-D-glutamyl-meso-2,6-diaminopimelate + D-Alanyl-D-alanine <=> ADP + Orthophosphate + UDP-N-acetylmuramoyl-L-alanyl-D-glutamyl-6-carboxy-L-lysyl-D-alanyl-D-alanine (R04617, EC 6.3.2.10). Catalysed by UDP-N-acetylmuramoyl-tripeptide--D-alanyl-D-alanine ligase: LT40_04080.
* L-Homoserine <=> L-Aspartate 4-semialdehyde. L-Homoserine + NAD+ <=> L-Aspartate 4-semialdehyde + NADH + H+ (R01773, EC 1.1.1.3). Catalysed by homoserine dehydrogenase: LT40_20715.
* L-Homoserine <=> L-Aspartate 4-semialdehyde. L-Homoserine + NADP+ <=> L-Aspartate 4-semialdehyde + NADPH + H+ (R01775, EC 1.1.1.3). Catalysed by homoserine dehydrogenase: LT40_20715.

Modules complete in this genome
* Lysine biosynthesis, succinyl-DAP pathway, aspartate => lysine (M00016)
